Hopanoid biosynthesis in Streptomyces oceani

Class: Secondary metabolite biosynthesis. Proteins placed by automatic annotation (unreviewed entries).

Other members. Genes: AN216_10035 (A0A1E7KJD1)
